Organism: Nannocystis exedens. Proteins placed by automatic annotation (unreviewed entries).

Member: acyl phosphate:glycerol-3-phosphate acyltransferase (EC 2.3.1.275). Genes: plsY (SAMN02745121_01219, A0A1I1UG13)
  an acyl phosphate + sn-glycerol 3-phosphate = a 1-acyl-sn-glycero-3-phosphate + phosphate [RHEA:34075]
Member: phosphate acyltransferase (EC 2.3.1.274). Genes: plsX (SAMN02745121_00082, A0A1I1SPQ0), plsX (SAMN02745121_07199, A0A1I2GDC8)
  a fatty acyl-[ACP] + phosphate = an acyl phosphate + holo-[ACP] [RHEA:42292]

Pathway: phospholipid metabolism (lipid metabolism) in Nannocystis exedens.
